Organism: Flexivirga caeni. Proteins placed by automatic annotation (unreviewed entries).

Sub-pathway: L-serine from 3-phospho-D-glycerate
Step 1 of 3: phosphoglycerate dehydrogenase (EC 1.1.1.95); 2-oxoglutarate reductase (EC 1.1.1.399). Genes: EFY87_15165 (A0A3M9M622)
  (2R)-3-phosphoglycerate + NAD(+) = 3-phosphooxypyruvate + NADH + H(+) [RHEA:12641]
  (R)-2-hydroxyglutarate + NAD(+) = 2-oxoglutarate + NADH + H(+) [RHEA:49612]
Step 2 of 3: phosphoserine transaminase (EC 2.6.1.52). Genes: EFY87_06210 (A0A3M9ME66)
  O-phospho-L-serine + 2-oxoglutarate = 3-phosphooxypyruvate + L-glutamate [RHEA:14329]
  4-(phosphooxy)-L-threonine + 2-oxoglutarate = (R)-3-hydroxy-2-oxo-4-phosphooxybutanoate + L-glutamate [RHEA:16573]
Step 3 of 3: phosphoserine phosphatase (EC 3.1.3.3). Genes: serB (EFY87_02895, A0A3M9MJ19)
  O-phospho-D-serine + H2O = D-serine + phosphate [RHEA:24873]
  O-phospho-L-serine + H2O = L-serine + phosphate [RHEA:21208]

Pathway: L-serine biosynthesis (amino-acid biosynthesis) in Flexivirga caeni.
